Urea degradation in Aphanomyces invadans

Class: Nitrogen metabolism. Proteins placed by automatic annotation (unreviewed entries).

Other members. Genes: DYB32_007159 (A0A3R7A5V2), DYB32_007160 (A0A418AP70)
